Pathway: Glycerophospholipid metabolism - Pseudomonas veronii
KEGG pathway pvr00564
Organism: Pseudomonas veronii (Prokaryotes > Bacteria > other Gammaproteobacteria > Pseudomonas)
Genes are placed on KEGG's reference pathway by orthology. The organism may not use every step.
Class: Metabolism > Lipid metabolism

[Phosphatidylethanolamine (PE) biosynthesis, PA => PS => PE (module M00093, complete in this genome)]
(1) Phosphatidate => CDP-diacylglycerol. CTP + Phosphatidate <=> Diphosphate + CDP-diacylglycerol (R01799, EC 2.7.7.41). Catalysed by phosphatidate cytidylyltransferase: PverR02_31265, PverR02_06605.
(2) CDP-diacylglycerol => Phosphatidylserine. CDP-diacylglycerol + L-Serine <=> CMP + Phosphatidylserine (R01800, EC 2.7.8.8). Catalysed by CDP-diacylglycerol---serine O-phosphatidyltransferase: pssA (PverR02_14160); CDP-diacylglycerol---serine O-phosphatidyltransferase: PverR02_26600.
(3) Phosphatidylserine => Phosphatidylethanolamine. Phosphatidylserine <=> Phosphatidylethanolamine + CO2 (R02055, EC 4.1.1.65). Catalysed by phosphatidylserine decarboxylase: PverR02_02560.

[Further reactions]
1,2-Diacyl-sn-glycerol => Phosphatidate. ATP + 1,2-Diacyl-sn-glycerol <=> ADP + Phosphatidate (R02240, EC 2.7.1.107). Catalysed by diacylglycerol kinase (ATP): PverR02_06210.
sn-Glycero-3-phosphocholine => sn-Glycerol 3-phosphate + Choline. sn-Glycero-3-phosphocholine + H2O <=> Choline + sn-Glycerol 3-phosphate (R01030, EC 3.1.4.46). Catalysed by glycerophosphoryl diester phosphodiesterase: PverR02_24370, PverR02_07995.
sn-Glycerol 3-phosphate <=> Glycerone phosphate. sn-Glycerol 3-phosphate + NAD+ <=> Glycerone phosphate + NADH + H+ (R00842, EC 1.1.1.94). Catalysed by glycerol-3-phosphate dehydrogenase (NAD(P)+): PverR02_09380.
1-Acyl-sn-glycerol 3-phosphate => Phosphatidate. Phosphatidate + CoA <=> 1-Acyl-sn-glycerol 3-phosphate + Acyl-CoA (R02241, EC 2.3.1.51). Catalysed by 1-acyl-sn-glycerol-3-phosphate acyltransferase: PverR02_23670, PverR02_00075.
sn-Glycerol 3-phosphate <=> Glycerone phosphate. sn-Glycerol 3-phosphate + NADP+ <=> Glycerone phosphate + NADPH + H+ (R00844, EC 1.1.1.94). Catalysed by glycerol-3-phosphate dehydrogenase (NAD(P)+): PverR02_09380.
sn-Glycerol 3-phosphate <=> Glycerone phosphate. sn-Glycerol 3-phosphate + FAD <=> Glycerone phosphate + FADH2 (R00848, EC 1.1.5.3). Catalysed by glycerol-3-phosphate dehydrogenase: PverR02_05930.
sn-Glycerol 3-phosphate => 1-Acyl-sn-glycerol 3-phosphate. sn-Glycerol 3-phosphate + Acyl-CoA <=> 1-Acyl-sn-glycerol 3-phosphate + CoA (R00851, EC 2.3.1.15). Catalysed by glycerol-3-phosphate O-acyltransferase: PverR02_06495.
sn-Glycerol 3-phosphate => 1-Acyl-sn-glycerol 3-phosphate. Acyl phosphate + sn-Glycerol 3-phosphate <=> 1-Acyl-sn-glycerol 3-phosphate + Orthophosphate (R12241, EC 2.3.1.275). Catalysed by acyl phosphate:glycerol-3-phosphate acyltransferase: PverR02_28695.
Ethanolamine <=> Acetaldehyde. Ethanolamine <=> Acetaldehyde + Ammonia (R00749, EC 4.3.1.7). Catalysed by ethanolamine ammonia-lyase large subunit: PverR02_27865; ethanolamine ammonia-lyase small subunit: PverR02_27870.
sn-Glycero-3-phosphoethanolamine => Ethanolamine + sn-Glycerol 3-phosphate. sn-Glycero-3-phosphoethanolamine + H2O <=> Ethanolamine + sn-Glycerol 3-phosphate (R01470, EC 3.1.4.46). Catalysed by glycerophosphoryl diester phosphodiesterase: PverR02_24370, PverR02_07995.
CDP-diacylglycerol => Phosphatidylglycerophosphate. CDP-diacylglycerol + sn-Glycerol 3-phosphate <=> CMP + Phosphatidylglycerophosphate (R01801, EC 2.7.8.5). Catalysed by CDP-diacylglycerol---glycerol-3-phosphate 3-phosphatidyltransferase: PverR02_10995.
Phosphatidylglycerol => Cardiolipin. 2 Phosphatidylglycerol <=> Cardiolipin + Glycerol (R07390, EC 2.7.8.-). Catalysed by cardiolipin synthase A/B: PverR02_31195.
Phosphatidylglycerol => Cardiolipin. Phosphatidylglycerol + Phosphatidylethanolamine <=> Cardiolipin + Ethanolamine (R11062, EC 2.7.8.-). Catalysed by cardiolipin synthase C: PverR02_30550.
CDP-diacylglycerol => Phosphatidylcholine. CDP-diacylglycerol + Choline <=> CMP + Phosphatidylcholine (R05794, EC 2.7.8.24). Catalysed by phosphatidylcholine synthase: PverR02_13995.

[Modules complete in this genome]
Phosphatidylethanolamine (PE) biosynthesis, PA => PS => PE (M00093)
